A KEGG organism pathway
Organism: Shewanella woodyi (Prokaryotes > Bacteria > other Gammaproteobacteria > Shewanella)
Derived from the reference map by orthology, which does not show that the pathway is active here.

Reactions
UDP-N-acetyl-alpha-D-glucosamine => UDP-N-acetyl-3-(1-carboxyvinyl)-D-glucosamine. Phosphoenolpyruvate + UDP-N-acetyl-alpha-D-glucosamine <=> UDP-N-acetyl-3-(1-carboxyvinyl)-D-glucosamine + Orthophosphate (R00660, EC 2.5.1.7). Catalysed by UDP-N-acetylglucosamine 1-carboxyvinyltransferase: Swoo_4227.
UDP-N-acetyl-3-(1-carboxyvinyl)-D-glucosamine => UDP-N-acetylmuramate. UDP-N-acetylmuramate + NAD+ <=> UDP-N-acetyl-3-(1-carboxyvinyl)-D-glucosamine + NADH + H+ (R03191, EC 1.3.1.98). Catalysed by UDP-N-acetylmuramate dehydrogenase: Swoo_4707.
UDP-N-acetylmuramate => UDP-N-acetylmuramoyl-L-alanine. ATP + UDP-N-acetylmuramate + L-Alanine <=> ADP + Orthophosphate + UDP-N-acetylmuramoyl-L-alanine (R03193, EC 6.3.2.8). Catalysed by UDP-N-acetylmuramate--alanine ligase: Swoo_4532.
UDP-N-acetylmuramoyl-L-alanine => UDP-N-acetylmuramoyl-L-alanyl-D-glutamate. ATP + UDP-N-acetylmuramoyl-L-alanine + D-Glutamate <=> ADP + Orthophosphate + UDP-N-acetylmuramoyl-L-alanyl-D-glutamate (R02783, EC 6.3.2.9). Catalysed by UDP-N-acetylmuramoylalanine--D-glutamate ligase: Swoo_4535.
UDP-N-acetylmuramoyl-L-alanyl-gamma-D-glutamyl-L-lysine + D-Alanyl-D-alanine => UDPMurNAc(oyl-L-Ala-D-gamma-Glu-L-Lys-D-Ala-D-Ala). ATP + UDP-N-acetylmuramoyl-L-alanyl-gamma-D-glutamyl-L-lysine + D-Alanyl-D-alanine <=> ADP + Orthophosphate + UDPMurNAc(oyl-L-Ala-D-gamma-Glu-L-Lys-D-Ala-D-Ala) (R04573, EC 6.3.2.10). Catalysed by UDP-N-acetylmuramoyl-tripeptide--D-alanyl-D-alanine ligase: Swoo_4537.
UDPMurNAc(oyl-L-Ala-D-gamma-Glu-L-Lys-D-Ala-D-Ala) + di-trans,poly-cis-Undecaprenyl phosphate => MurAc(oyl-L-Ala-D-gamma-Glu-L-Lys-D-Ala-D-Ala)-diphospho-undecaprenol. UDPMurNAc(oyl-L-Ala-D-gamma-Glu-L-Lys-D-Ala-D-Ala) + di-trans,poly-cis-Undecaprenyl phosphate <=> UMP + MurAc(oyl-L-Ala-D-gamma-Glu-L-Lys-D-Ala-D-Ala)-diphospho-undecaprenol (R05629, EC 2.7.8.13). Catalysed by phospho-N-acetylmuramoyl-pentapeptide-transferase: Swoo_4536.
MurAc(oyl-L-Ala-D-gamma-Glu-L-Lys-D-Ala-D-Ala)-diphospho-undecaprenol => Undecaprenyl-diphospho-N-acetylmuramoyl-(N-acetylglucosamine)-L-alanyl-gamma-D-glutamyl-L-lysyl-D-alanyl-D-alanine. MurAc(oyl-L-Ala-D-gamma-Glu-L-Lys-D-Ala-D-Ala)-diphospho-undecaprenol + UDP-N-acetyl-alpha-D-glucosamine <=> Undecaprenyl-diphospho-N-acetylmuramoyl-(N-acetylglucosamine)-L-alanyl-gamma-D-glutamyl-L-lysyl-D-alanyl-D-alanine + UDP (R05662, EC 2.4.1.227). Catalysed by UDP-N-acetylglucosamine--N-acetylmuramyl-(pentapeptide) pyrophosphoryl-undecaprenol N-acetylglucosamine transferase: Swoo_4533.
UDP-N-acetylmuramoyl-L-alanyl-D-glutamate => UDP-N-acetylmuramoyl-L-alanyl-gamma-D-glutamyl-meso-2,6-diaminopimelate. ATP + UDP-N-acetylmuramoyl-L-alanyl-D-glutamate + meso-2,6-Diaminoheptanedioate <=> ADP + Orthophosphate + UDP-N-acetylmuramoyl-L-alanyl-gamma-D-glutamyl-meso-2,6-diaminopimelate (R02788, EC 6.3.2.13). Catalysed by UDP-N-acetylmuramoyl-L-alanyl-D-glutamate--2,6-diaminopimelate ligase: Swoo_4538.
UDP-N-acetylmuramoyl-L-alanyl-gamma-D-glutamyl-meso-2,6-diaminopimelate + D-Alanyl-D-alanine => UDP-N-acetylmuramoyl-L-alanyl-D-glutamyl-6-carboxy-L-lysyl-D-alanyl-D-alanine. ATP + UDP-N-acetylmuramoyl-L-alanyl-gamma-D-glutamyl-meso-2,6-diaminopimelate + D-Alanyl-D-alanine <=> ADP + Orthophosphate + UDP-N-acetylmuramoyl-L-alanyl-D-glutamyl-6-carboxy-L-lysyl-D-alanyl-D-alanine (R04617, EC 6.3.2.10). Catalysed by UDP-N-acetylmuramoyl-tripeptide--D-alanyl-D-alanine ligase: Swoo_4537.
UDP-N-acetylmuramoyl-L-alanyl-D-glutamyl-6-carboxy-L-lysyl-D-alanyl-D-alanine + di-trans,poly-cis-Undecaprenyl phosphate => Undecaprenyl-diphospho-N-acetylmuramoyl-L-alanyl-D-glutamyl-meso-2,6-diaminopimeloyl-D-alanyl-D-alanine. UDP-N-acetylmuramoyl-L-alanyl-D-glutamyl-6-carboxy-L-lysyl-D-alanyl-D-alanine + di-trans,poly-cis-Undecaprenyl phosphate <=> UMP + Undecaprenyl-diphospho-N-acetylmuramoyl-L-alanyl-D-glutamyl-meso-2,6-diaminopimeloyl-D-alanyl-D-alanine (R05630, EC 2.7.8.13). Catalysed by phospho-N-acetylmuramoyl-pentapeptide-transferase: Swoo_4536.
Undecaprenyl-diphospho-N-acetylmuramoyl-L-alanyl-D-glutamyl-meso-2,6-diaminopimeloyl-D-alanyl-D-alanine => Undecaprenyl-diphospho-N-acetylmuramoyl-(N-acetylglucosamine)-L-alanyl-D-glutamyl-meso-2,6-diaminopimeloyl-D-alanyl-D-alanine. Undecaprenyl-diphospho-N-acetylmuramoyl-L-alanyl-D-glutamyl-meso-2,6-diaminopimeloyl-D-alanyl-D-alanine + UDP-N-acetyl-alpha-D-glucosamine <=> Undecaprenyl-diphospho-N-acetylmuramoyl-(N-acetylglucosamine)-L-alanyl-D-glutamyl-meso-2,6-diaminopimeloyl-D-alanyl-D-alanine + UDP (R05032, EC 2.4.1.227). Catalysed by UDP-N-acetylglucosamine--N-acetylmuramyl-(pentapeptide) pyrophosphoryl-undecaprenol N-acetylglucosamine transferase: Swoo_4533.
UDP-N-acetyl-3-(1-carboxyvinyl)-D-glucosamine => UDP-N-acetylmuramate. UDP-N-acetylmuramate + NADP+ <=> UDP-N-acetyl-3-(1-carboxyvinyl)-D-glucosamine + NADPH + H+ (R03192, EC 1.3.1.98). Catalysed by UDP-N-acetylmuramate dehydrogenase: Swoo_4707.
D-Alanine <=> D-Alanyl-D-alanine. ATP + 2 D-Alanine <=> ADP + Orthophosphate + D-Alanyl-D-alanine (R01150, EC 6.3.2.4). Catalysed by D-alanine-D-alanine ligase: Swoo_2674.
trans,trans-Farnesyl diphosphate => di-trans,poly-cis-Undecaprenyl diphosphate. trans,trans-Farnesyl diphosphate + 8 Isopentenyl diphosphate <=> di-trans,poly-cis-Undecaprenyl diphosphate + 8 Diphosphate (R06447, EC 2.5.1.31). Catalysed by undecaprenyl diphosphate synthase: Swoo_3277.
di-trans,poly-cis-Undecaprenyl diphosphate => di-trans,poly-cis-Undecaprenyl phosphate. di-trans,poly-cis-Undecaprenyl diphosphate + H2O <=> di-trans,poly-cis-Undecaprenyl phosphate + Orthophosphate (R05627, EC 3.6.1.27). Catalysed by undecaprenyl-diphosphatase: Swoo_1161; undecaprenyl-diphosphatase: Swoo_0532.

Other genes on the map
Swoo_0334: penicillin-binding protein, 1A family [K05366; EC 2.4.99.28, 3.4.16.4]
Swoo_3792: penicillin-binding protein 1B [K05365; EC 2.4.99.28, 3.4.16.4]
Swoo_3708: penicillin-binding protein 2 [K05515; EC 3.4.16.4]
Swoo_4539: Peptidoglycan glycosyltransferase [K03587; EC 3.4.16.4]
Swoo_3712: Serine-type D-Ala-D-Ala carboxypeptidase [K07258; EC 3.4.16.4]
Swoo_2324: D-alanyl-D-alanine carboxypeptidase/D-alanyl-D-alanine-endopeptidase [K07259; EC 3.4.16.4, 3.4.21.-]

Compounds on the reference map, across all species
UDP-N-acetyl-alpha-D-glucosamine; D-Alanine; trans,trans-Farnesyl diphosphate; UDP-N-acetylmuramoyl-L-alanyl-D-glutamate; D-Alanyl-D-alanine; UDP-N-acetylmuramate; UDP-N-acetylmuramoyl-L-alanine; di-trans,poly-cis-Undecaprenyl diphosphate; UDP-N-acetyl-3-(1-carboxyvinyl)-D-glucosamine; UDPMurNAc(oyl-L-Ala-D-gamma-Glu-L-Lys-D-Ala-D-Ala); MurAc(oyl-L-Ala-D-gamma-Glu-L-Lys-D-Ala-D-Ala)-diphospho-undecaprenol; UDP-N-acetylmuramoyl-L-alanyl-gamma-D-glutamyl-meso-2,6-diaminopimelate; UDP-N-acetylmuramoyl-L-alanyl-D-glutamyl-6-carboxy-L-lysyl-D-alanyl-D-alanine; UDP-N-acetylmuramoyl-L-alanyl-gamma-D-glutamyl-L-lysine; Undecaprenyl-diphospho-N-acetylmuramoyl-(N-acetylglucosamine)-L-alanyl-gamma-D-glutamyl-L-lysyl-D-alanyl-D-alanine; Undecaprenyl-diphospho-N-acetylmuramoyl-(N-acetylglucosamine)-L-alanyl-D-isoglutaminyl-L-lysyl-D-alanyl-D-alanine; Undecaprenyl-diphospho-N-acetylmuramoyl-(N-acetylglucosamine)-L-alanyl-D-isoglutaminyl-L-lysyl-(glycyl)5-D-alanyl-D-alanine; Crosslinked peptidoglycan; Undecaprenyl-diphospho-N-acetylmuramoyl-L-alanyl-D-glutamyl-meso-2,6-diaminopimeloyl-D-alanyl-D-alanine; Undecaprenyl-diphospho-N-acetylmuramoyl-(N-acetylglucosamine)-L-alanyl-D-glutamyl-meso-2,6-diaminopimeloyl-D-alanyl-D-alanine; Undecaprenyl-diphospho-N-acetylmuramoyl-(N-acetylglucosamine)-L-alanyl-D-isoglutaminyl-L-lysyl-(glycyl)-D-alanyl-D-alanine; Undecaprenyl-diphospho-N-acetylmuramoyl-(N-acetylglucosamine)-L-alanyl-D-isoglutaminyl-L-lysyl-(glycyl)3-D-alanyl-D-alanine; Undecaprenyl-diphospho-N-acetylmuramoyl-(N-acetylglucosamine)-L-alanyl-gamma-D-glutamyl-L-lysyl-(L-alanyl-L-alanyl)-D-alanyl-D-alanine; Undecaprenyl-diphospho-N-acetylmuramoyl-(N-acetylglucosamine)-L-alanyl-gamma-D-glutamyl-L-lysyl-(L-alanyl)-D-alanyl-D-alanine; di-trans,poly-cis-Undecaprenyl phosphate; di-trans,poly-cis-Undecaprenol; UDP-N-acetyl-alpha-D-muramoyl-L-alanyl-L-glutamate

Name of this pathway: Peptidoglycan biosynthesis - Shewanella woodyi
KEGG pathway swd00550
Class: Metabolism > Glycan biosynthesis and metabolism

Peptidoglycan is a macromolecule made of long aminosugar strands cross-linked by short peptides. It forms the cell wall in bacteria surrounding the cytoplasmic membrane. The glycan strands are typically comprised of repeating N-acetylglucosamine (GlcNAc) and N-acetylmuramic acid (MurNAc) disaccharides. Each MurNAc is linked to a peptide of three to five amino acid residues. Disaccharide subunits are first assembled on the cytoplasmic side of the bacterial membrane on a polyisoprenoid anchor (lipid I and II). Polymerization of disaccharide subunits by transglycosylases and cross-linking of glycan strands by transpeptidases occur on the other side of the membrane. Bacterial cell wall biosynthesis inhibitors form a major class of antibiotics.

Related pathways
D-Amino acid metabolism; Amino sugar and nucleotide sugar metabolism; Terpenoid backbone biosynthesis
